EMBL GEMs Flavobacterium sasangense DSM 21067: Lipopolysaccharide Biosynthesis / Recycling
Organism: Flavobacterium sasangense DSM 21067
17 reactions and 17 genes.
The model file names no subsystems; reactions are grouped by the subsystem or pathway that their identifiers have in BiGG, VMH, KEGG or MetaCyc, so a group may be only a fragment of its pathway.

reaction | equation | compartment | EC | gene rule | PMID
KDOPS: 3-deoxy -D-manno-octulosonic -acid 8-phosphate synthase | D-Arabinose 5-phosphate + H2O + Phosphoenolpyruvate -> 3-Deoxy-D-manno-octulosonate 8-phosphate + Phosphate | cytosol | 2.5.1.55 | WP_026726804.1 | -
KDOPP: 3-deoxy-manno-octulosonate-8-phosphatase | H2O + 3-Deoxy-D-manno-octulosonate 8-phosphate -> 3-Deoxy-D-manno-2-octulosonate + Phosphate | cytosol | 3.1.3.45 | WP_026726644.1 | -
KDOCT2: 3-deoxy-manno-octulosonate cytidylyltransferase | CTP + 3-Deoxy-D-manno-2-octulosonate -> CMP-3-deoxy-D-manno-octulosonate + Diphosphate | cytosol | 2.7.7.38 | WP_026726216.1 | -
MOAT: 3-deoxy-D-manno-octulosonic acid transferase | CMP-3-deoxy-D-manno-octulosonate + 2,3,2'3'-Tetrakis(beta-hydroxymyristoyl)-D-glucosaminyl-1,6-beta-D-glucosamine 1,4'-bisphosphate -> CMP + H+ + KDO-lipid IV(A) | cytosol | 2.4.99.12 | WP_026724291.1 | -
MOAT2: 3-deoxy-D-manno-octulosonic acid transferase | CMP-3-deoxy-D-manno-octulosonate + KDO-lipid IV(A) -> CMP + H+ + KDO(2)-lipid IV(A) | cytosol | 2.4.99.13 | WP_026724291.1 | -
EDTXS1: Endotoxin Synthesis (lauroyl transferase) | Dodecanoyl-ACP (n-C12:0ACP) + KDO(2)-lipid IV(A) -> Acyl carrier protein + KDO(2)-lipid IV(A) with laurate | cytosol | 2.3.1.241 | WP_026724957.1 | -
UAGAAT: UDP-N-acetylglucosamine acyltransferase | (R)-3-Hydroxytetradecanoyl-[acyl-carrier protein] + UDP-N-acetyl-D-glucosamine <-> Acyl carrier protein + UDP-3-O-(3-hydroxytetradecanoyl)-N-acetylglucosamine | cytosol | 2.3.1.129 | WP_026725819.1 or (WP_007137004.1 and WP_026725819.1) | -
UHGADA: UDP-3-O-acetylglucosamine deacetylase | H2O + UDP-3-O-(3-hydroxytetradecanoyl)-N-acetylglucosamine -> Acetate + UDP-3-O-(3-hydroxytetradecanoyl)-D-glucosamine | cytosol | 3.5.1.108 | WP_026725818.1 | -
U23GAAT: UDP-3-O-(3-hydroxymyristoyl)glucosamine acyltransferase | (R)-3-Hydroxytetradecanoyl-[acyl-carrier protein] + UDP-3-O-(3-hydroxytetradecanoyl)-D-glucosamine -> Acyl carrier protein + H+ + UDP-2,3-bis(3-hydroxytetradecanoyl)glucosamine | cytosol | 2.3.1.191 | WP_026725748.1 or WP_026725817.1 or WP_026725821.1 | -
LPADSS: Lipid A disaccaride synthase | 2,3-Bis(3-hydroxytetradecanoyl)-beta-D-glucosaminyl 1-phosphate + UDP-2,3-bis(3-hydroxytetradecanoyl)glucosamine -> H+ + Lipid A Disaccharide + UDP | cytosol | 2.4.1.182 | WP_026725288.1 | -
TDSK: Tetraacyldisaccharide 4'kinase | ATP + Lipid A Disaccharide -> ADP + H+ + 2,3,2'3'-Tetrakis(beta-hydroxymyristoyl)-D-glucosaminyl-1,6-beta-D-glucosamine 1,4'-bisphosphate | cytosol | 2.7.1.130 | WP_026724859.1 | -
USHD: UDP-sugar hydrolase | H2O + UDP-2,3-bis(3-hydroxytetradecanoyl)glucosamine -> 2 H+ + 2,3-Bis(3-hydroxytetradecanoyl)-beta-D-glucosaminyl 1-phosphate + UMP | cytosol | 3.6.1.54 | WP_026726409.1 | -
EDTXS2: Endotoxin Synthesis (myristoyl transferase) | KDO(2)-lipid IV(A) with laurate + Myristoyl-ACP (n-C14:0ACP) -> Acyl carrier protein + KDO(2)-lipid (A) | cytosol | 2.3.1.243 | - | -
LIPAabcpp: Lipid A transport via ABC system (periplasm) | ATP [cytosol] + H2O [cytosol] + KDO(2)-lipid (A) [cytosol] -> ADP [cytosol] + H+ [cytosol] + Phosphate [cytosol] + KDO(2)-lipid (A) [periplasm] | several | - | WP_026724766.1 or WP_026724973.1 or WP_026726433.1 | -
PETNT161pp: Phosphoethanolamine transferase (c-C16:1) | KDO(2)-lipid (A) + Phosphatidylethanolamine (dihexadec-9enoyl, n-C16:1) -> 1,2-Diacyl-sn-glycerol (dihexadec-9-enoyl, n-C16:1) + Phosphoethanolamine KDO(2)-lipid (A) | periplasm | - | - | -
ENLIPAtex: Phosphoethanolamine lipid A transport via vector (periplasm to extracellular) | Phosphoethanolamine KDO(2)-lipid (A) [periplasm] -> Phosphoethanolamine KDO(2)-lipid (A) [extracellular space] | several | - | - | -
PETNT181pp: Phosphoethanolamine transferase (c-C16:1) | KDO(2)-lipid (A) + Phosphatidylethanolamine (dioctadec-11-enoyl, n-C18:1) -> 1,2-Diacyl-sn-glycerol (dioctadec-11-enoyl, n-C18:1) + Phosphoethanolamine KDO(2)-lipid (A) | periplasm | - | - | -

Genes: WP_026724957.1, WP_026726216.1, WP_026726644.1, WP_026726804.1, WP_026724766.1, WP_026724973.1, WP_026726433.1, WP_026725288.1, WP_026724291.1, WP_026724859.1, WP_026725748.1, WP_026725817.1, WP_026725821.1, WP_026725819.1, WP_007137004.1, WP_026725818.1, WP_026726409.1